One subsystem of 16bestgem Ectocarpus fasciculatus MALE, a genome-scale metabolic model of Ectocarpus fasciculatus: 4 reactions and 60 genes.

- a ubiquinol [cytosol] + 2 an oxidized c-type cytochrome [extracellular] => 2 H+ [extracellular] + a ubiquinone [cytosol] + 2 a reduced c-type cytochrome [extracellular]. ubiquinol-cytochrome-c reductase, encoded by (E_fasciculatus_M_contig141_3457_1) or (E_fasciculatus_M_contig59_15229_1) or (E_fasciculatus_M_contig58_15035_1) or (E_fasciculatus_M_contig6_15315_1) or (E_fasciculatus_M_contig473_13659_1 and E_fasciculatus_M_contig473_13670_1) or (E_fasciculatus_M_contig297_9762_1) or (E_fasciculatus_M_contig16_4519_1) or (E_fasciculatus_M_contig59_15224_1) or (E_fasciculatus_M_contig269_8939_1).
- 8 H+ [cytosol] + dioxygen [cytosol] + 4 a reduced c-type cytochrome [extracellular] => 4 H+ [extracellular] + 2 H2O [cytosol] + 4 an oxidized c-type cytochrome [extracellular]. cytochrome-c oxidase, encoded by (E_fasciculatus_M_contig473_13660_1) or (E_fasciculatus_M_contig365_11559_1) or (E_fasciculatus_M_contig632_15868_1 and E_fasciculatus_M_contig179_5292_1) or (E_fasciculatus_M_contig58_15086_1) or (E_fasciculatus_M_contig473_13658_1) or (E_fasciculatus_M_contig473_13671_1) or (E_fasciculatus_M_contig473_13671_1 and E_fasciculatus_M_contig473_13660_1).
- NADH [cytosol] + a ubiquinone [cytosol] + 5 H+ [cytosol] <=> 4 H+ [extracellular] + NAD+ [cytosol] + a ubiquinol [cytosol]. NADH dehydrogenase (ubiquinone), encoded by (E_fasciculatus_M_contig83_17980_1) or (E_fasciculatus_M_contig53_14483_1) or (E_fasciculatus_M_contig85_18080_1 and E_fasciculatus_M_contig85_18081_1) or (E_fasciculatus_M_contig4_12423_1) or (E_fasciculatus_M_contig68_16395_1) or (E_fasciculatus_M_contig13_2670_1) or (E_fasciculatus_M_contig150_3997_1) or (E_fasciculatus_M_contig59_15144_1) or (E_fasciculatus_M_contig168_4855_1) or (E_fasciculatus_M_contig135_3028_1) or (E_fasciculatus_M_contig20_6570_1) or (E_fasciculatus_M_contig28_9272_1) or (E_fasciculatus_M_contig152_4097_1) or (E_fasciculatus_M_contig178_5272_1 and E_fasciculatus_M_contig178_5273_1) or (E_fasciculatus_M_contig10_607_1) or (E_fasciculatus_M_contig58_15069_1) or (E_fasciculatus_M_contig51_14307_1) or (E_fasciculatus_M_contig473_13668_1) or (E_fasciculatus_M_contig40_12521_1) or (E_fasciculatus_M_contig78_17414_1) or (E_fasciculatus_M_contig109_1219_1) or (E_fasciculatus_M_contig14_3227_1) or (E_fasciculatus_M_contig189_5761_1) or (E_fasciculatus_M_contig473_13672_1) or (E_fasciculatus_M_contig473_13664_1) or (E_fasciculatus_M_contig473_13669_1) or (E_fasciculatus_M_contig53_14483_1 and E_fasciculatus_M_contig28_9272_1 and E_fasciculatus_M_contig19_5817_1) or (E_fasciculatus_M_contig473_13667_1) or (E_fasciculatus_M_contig473_13657_1) or (E_fasciculatus_M_contig19_5817_1) or (E_fasciculatus_M_contig178_5273_1) or (E_fasciculatus_M_contig252_8460_1) or (E_fasciculatus_M_contig71_16892_1) or (E_fasciculatus_M_contig32_10644_1) or (E_fasciculatus_M_contig18_5377_1 and E_fasciculatus_M_contig18_5378_1) or (E_fasciculatus_M_contig39_12057_1) or (E_fasciculatus_M_contig1_105_1).
- a ubiquinone + succinate => a ubiquinol + fumarate in the cytosol. succinate dehydrogenase (irreversible), encoded by (E_fasciculatus_M_contig162_4638_1) or (E_fasciculatus_M_contig73_16992_1) or (E_fasciculatus_M_contig21_7019_1) or (E_fasciculatus_M_contig73_16993_1) or (E_fasciculatus_M_contig98_19075_1).

Genes: E_fasciculatus_M_contig141_3457_1, E_fasciculatus_M_contig59_15229_1, E_fasciculatus_M_contig58_15035_1, E_fasciculatus_M_contig6_15315_1, E_fasciculatus_M_contig473_13659_1, E_fasciculatus_M_contig473_13670_1, E_fasciculatus_M_contig297_9762_1, E_fasciculatus_M_contig16_4519_1, E_fasciculatus_M_contig59_15224_1, E_fasciculatus_M_contig269_8939_1, E_fasciculatus_M_contig473_13660_1, E_fasciculatus_M_contig365_11559_1, E_fasciculatus_M_contig632_15868_1, E_fasciculatus_M_contig179_5292_1, E_fasciculatus_M_contig58_15086_1, E_fasciculatus_M_contig473_13658_1, E_fasciculatus_M_contig473_13671_1, E_fasciculatus_M_contig83_17980_1, E_fasciculatus_M_contig53_14483_1, E_fasciculatus_M_contig85_18080_1, E_fasciculatus_M_contig85_18081_1, E_fasciculatus_M_contig4_12423_1, E_fasciculatus_M_contig68_16395_1, E_fasciculatus_M_contig13_2670_1, E_fasciculatus_M_contig150_3997_1, E_fasciculatus_M_contig59_15144_1, E_fasciculatus_M_contig168_4855_1, E_fasciculatus_M_contig135_3028_1, E_fasciculatus_M_contig20_6570_1, E_fasciculatus_M_contig28_9272_1, E_fasciculatus_M_contig152_4097_1, E_fasciculatus_M_contig178_5272_1, E_fasciculatus_M_contig178_5273_1, E_fasciculatus_M_contig10_607_1, E_fasciculatus_M_contig58_15069_1, E_fasciculatus_M_contig51_14307_1, E_fasciculatus_M_contig473_13668_1, E_fasciculatus_M_contig40_12521_1, E_fasciculatus_M_contig78_17414_1, E_fasciculatus_M_contig109_1219_1, E_fasciculatus_M_contig14_3227_1, E_fasciculatus_M_contig189_5761_1, E_fasciculatus_M_contig473_13672_1, E_fasciculatus_M_contig473_13664_1, E_fasciculatus_M_contig473_13669_1, E_fasciculatus_M_contig19_5817_1, E_fasciculatus_M_contig473_13667_1, E_fasciculatus_M_contig473_13657_1, E_fasciculatus_M_contig252_8460_1, E_fasciculatus_M_contig71_16892_1, E_fasciculatus_M_contig32_10644_1, E_fasciculatus_M_contig18_5377_1, E_fasciculatus_M_contig18_5378_1, E_fasciculatus_M_contig39_12057_1, E_fasciculatus_M_contig1_105_1, E_fasciculatus_M_contig162_4638_1, E_fasciculatus_M_contig73_16992_1, E_fasciculatus_M_contig21_7019_1, E_fasciculatus_M_contig73_16993_1, E_fasciculatus_M_contig98_19075_1

Subsystem: aerobic respiration I (cytochrome c)